5-phospho-alpha-D-ribose 1-diphosphate biosynthesis in Parazoarcus communis

Class: Metabolic intermediate biosynthesis. Proteins placed by automatic annotation (unreviewed entries).

Sub-pathway: 5-phospho-alpha-D-ribose 1-diphosphate from D-ribose 5-phosphate (route I)
Step 1 of 1: ribose-phosphate diphosphokinase (EC 2.7.6.1). Genes: prs (CEW83_11175, A0A2U8H0P9)
  D-ribose 5-phosphate + ATP = 5-phospho-alpha-D-ribose 1-diphosphate + AMP + H(+) [RHEA:15609]
